[NiFe] hydrogenase maturation in Clostridium oryzae

Class: Protein modification. Proteins placed by automatic annotation (unreviewed entries).

Member. Genes: hypF (CLORY_25300, A0A1V4ILS0)
  C-terminal L-cysteinyl-[HypE protein] + carbamoyl phosphate + ATP + H2O = C-terminal S-carboxamide-L-cysteinyl-[HypE protein] + AMP + phosphate + diphosphate + H(+) [RHEA:55636]
